# Valine, leucine and isoleucine biosynthesis - Sphingomonas qomolangmaensis
KEGG pathway sqo00290
Organism: Sphingomonas qomolangmaensis (Prokaryotes > Bacteria > Alphaproteobacteria > Sphingomonas)
Derived from the reference map by orthology, which does not show that the pathway is active here.
Class: Metabolism > Amino acid metabolism

Valine/isoleucine biosynthesis, pyruvate => valine / 2-oxobutanoate => isoleucine (module M00019, complete in this genome)
1) Pyruvate => (S)-2-Acetolactate. (S)-2-Acetolactate + CO2 <=> 2 Pyruvate (R00226, EC 2.2.1.6). Catalysed by acetolactate synthase I/II/III large subunit: NMP03_06035, NMP03_08290; acetolactate synthase I/III small subunit: ilvN (NMP03_06040).
2) (S)-2-Acetolactate <=> 3-Hydroxy-3-methyl-2-oxobutanoic acid (R05071, EC 1.1.1.86). Catalysed by ketol-acid reductoisomerase: ilvC (NMP03_06045).
3) 3-Hydroxy-3-methyl-2-oxobutanoic acid <=> (R)-2,3-Dihydroxy-3-methylbutanoate. (R)-2,3-Dihydroxy-3-methylbutanoate + NADP+ <=> 3-Hydroxy-3-methyl-2-oxobutanoic acid + NADPH + H+ (R04440, EC 1.1.1.86). Catalysed by ketol-acid reductoisomerase: ilvC.
* Alternative to steps 2-3: (S)-2-Acetolactate => (R)-2,3-Dihydroxy-3-methylbutanoate. (R)-2,3-Dihydroxy-3-methylbutanoate + NADP+ <=> (S)-2-Acetolactate + NADPH + H+ (R04439, EC 1.1.1.86). Catalysed by ketol-acid reductoisomerase: ilvC.
4) (R)-2,3-Dihydroxy-3-methylbutanoate => 3-Methyl-2-oxobutanoic acid. (R)-2,3-Dihydroxy-3-methylbutanoate <=> 3-Methyl-2-oxobutanoic acid + H2O (R04441, EC 4.2.1.9). Catalysed by dihydroxy-acid dehydratase: ilvD (NMP03_04655).
5) 3-Methyl-2-oxobutanoic acid => L-Valine. L-Valine + 2-Oxoglutarate <=> 3-Methyl-2-oxobutanoic acid + L-Glutamate (R01214, EC 2.6.1.42). Catalysed by branched-chain amino acid aminotransferase: NMP03_07175.
6) New starting compound: 2-Oxobutanoate => (S)-2-Aceto-2-hydroxybutanoate. Pyruvate + 2-Oxobutanoate <=> (S)-2-Aceto-2-hydroxybutanoate + CO2 (R08648, EC 2.2.1.6). Catalysed by acetolactate synthase I/II/III large subunit: NMP03_06035, NMP03_08290; acetolactate synthase I/III small subunit: ilvN.
7) (S)-2-Aceto-2-hydroxybutanoate <=> (R)-3-Hydroxy-3-methyl-2-oxopentanoate (R05069, EC 1.1.1.86). Catalysed by ketol-acid reductoisomerase: ilvC.
8) (R)-3-Hydroxy-3-methyl-2-oxopentanoate <=> (R)-2,3-Dihydroxy-3-methylpentanoate. (R)-2,3-Dihydroxy-3-methylpentanoate + NADP+ <=> (R)-3-Hydroxy-3-methyl-2-oxopentanoate + NADPH + H+ (R05068, EC 1.1.1.86). Catalysed by ketol-acid reductoisomerase: ilvC.
9) (R)-2,3-Dihydroxy-3-methylpentanoate => (S)-3-Methyl-2-oxopentanoic acid. (R)-2,3-Dihydroxy-3-methylpentanoate <=> (S)-3-Methyl-2-oxopentanoic acid + H2O (R05070, EC 4.2.1.9). Catalysed by dihydroxy-acid dehydratase: ilvD.
10) (S)-3-Methyl-2-oxopentanoic acid => L-Isoleucine. L-Isoleucine + 2-Oxoglutarate <=> (S)-3-Methyl-2-oxopentanoic acid + L-Glutamate (R02199, EC 2.6.1.42). Catalysed by branched-chain amino acid aminotransferase: NMP03_07175.

Leucine biosynthesis, 2-oxoisovalerate => 2-oxoisocaproate (module M00432, complete in this genome)
1) 3-Methyl-2-oxobutanoic acid + Acetyl-CoA => alpha-Isopropylmalate. alpha-Isopropylmalate + CoA <=> Acetyl-CoA + 3-Methyl-2-oxobutanoic acid + H2O (R01213, EC 2.3.3.13). Catalysed by 2-isopropylmalate synthase: leuA (NMP03_06060).
2) alpha-Isopropylmalate <=> (2R,3S)-3-Isopropylmalate. alpha-Isopropylmalate <=> 2-Isopropylmaleate + H2O (R03968, EC 4.2.1.33). Catalysed by 3-isopropylmalate/(R)-2-methylmalate dehydratase large subunit: leuC (NMP03_06665); 3-isopropylmalate/(R)-2-methylmalate dehydratase small subunit: leuD (NMP03_06650). Then: (2R,3S)-3-Isopropylmalate <=> 2-Isopropylmaleate + H2O (R04001, EC 4.2.1.33). Catalysed by 3-isopropylmalate/(R)-2-methylmalate dehydratase large subunit: leuC; 3-isopropylmalate/(R)-2-methylmalate dehydratase small subunit: leuD.
3) (2R,3S)-3-Isopropylmalate => 4-Methyl-2-oxopentanoate. (2R,3S)-3-Isopropylmalate + NAD+ <=> (2S)-2-Isopropyl-3-oxosuccinate + NADH + H+ (R04426, EC 1.1.1.85). Catalysed by 3-isopropylmalate dehydrogenase: leuB (NMP03_00810). Then: 4-Methyl-2-oxopentanoate + CO2 <=> (2S)-2-Isopropyl-3-oxosuccinate (R01652). Non-enzymatic.

Isoleucine biosynthesis, pyruvate => 2-oxobutanoate (module M00535, partly present)
1) Pyruvate => (R)-2-Methylmalate. Reaction R07399. No gene is listed for this step.
2) (R)-2-Methylmalate => 2-Methylmaleate. (R)-2-Methylmalate <=> 2-Methylmaleate + H2O (R03896, EC 4.2.1.35). Catalysed by 3-isopropylmalate/(R)-2-methylmalate dehydratase large subunit: leuC; 3-isopropylmalate/(R)-2-methylmalate dehydratase small subunit: leuD.
3) 2-Methylmaleate => D-erythro-3-Methylmalate. 2-Methylmaleate + H2O <=> D-erythro-3-Methylmalate (R03898, EC 4.2.1.35). Catalysed by 3-isopropylmalate/(R)-2-methylmalate dehydratase large subunit: leuC; 3-isopropylmalate/(R)-2-methylmalate dehydratase small subunit: leuD.
4) D-erythro-3-Methylmalate => 2-Oxobutanoate. 2-Oxobutanoate + CO2 + NADH + H+ <=> D-erythro-3-Methylmalate + NAD+ (R00994, EC 1.1.1.85). Catalysed by 3-isopropylmalate dehydrogenase: leuB.

Further reactions
* L-Threonine => 2-Oxobutanoate. L-Threonine <=> 2-Oxobutanoate + Ammonia (R00996, EC 4.3.1.19). Catalysed by threonine dehydratase: NMP03_03165, NMP03_08050.
* 3-Methyl-2-oxobutanoic acid => L-Valine. L-Valine + H2O + NAD+ <=> 3-Methyl-2-oxobutanoic acid + Ammonia + NADH + H+ (R01434, EC 1.4.1.9). Catalysed by leucine dehydrogenase: NMP03_03030.
* (S)-3-Methyl-2-oxopentanoic acid => L-Isoleucine. L-Isoleucine + NAD+ + H2O <=> (S)-3-Methyl-2-oxopentanoic acid + Ammonia + NADH + H+ (R02196, EC 1.4.1.9). Catalysed by leucine dehydrogenase: NMP03_03030.
* L-Leucine <=> 4-Methyl-2-oxopentanoate. L-Leucine + H2O + NAD+ <=> 4-Methyl-2-oxopentanoate + Ammonia + NADH + H+ (R01088, EC 1.4.1.9). Catalysed by leucine dehydrogenase: NMP03_03030.
* L-Leucine <=> 4-Methyl-2-oxopentanoate. L-Leucine + 2-Oxoglutarate <=> 4-Methyl-2-oxopentanoate + L-Glutamate (R01090, EC 2.6.1.42). Catalysed by branched-chain amino acid aminotransferase: NMP03_07175.

Modules complete in this genome
* Valine/isoleucine biosynthesis, pyruvate => valine / 2-oxobutanoate => isoleucine (M00019)
* Isoleucine biosynthesis, threonine => 2-oxobutanoate => isoleucine (M00570)
* Leucine biosynthesis, 2-oxoisovalerate => 2-oxoisocaproate (M00432)
